# Bostr.29827s0278 targets (part 2 of 2)

Organism: Boechera stricta
Source: PlantRegMap
Method: promoter scan with the factor's binding motif, no further support

Genes with the motif in their promoter, continued:
Bostr.25219s0168, Bostr.25219s0185, Bostr.25219s0200, Bostr.25219s0214, Bostr.25219s0267, Bostr.25219s0286, Bostr.25219s0287, Bostr.25219s0299, Bostr.25219s0324, Bostr.25219s0326, Bostr.25219s0369, Bostr.25219s0376, Bostr.25219s0383, Bostr.25219s0417, Bostr.25219s0440, Bostr.25219s0444, Bostr.25219s0445, Bostr.25219s0471, Bostr.25219s0482, Bostr.25219s0524, Bostr.25219s0542, Bostr.25375s0013, Bostr.25375s0018, Bostr.25375s0026, Bostr.25375s0035,
Bostr.25453s0001, Bostr.25463s0004, Bostr.25463s0030, Bostr.25463s0044, Bostr.25463s0062, Bostr.25463s0076, Bostr.25463s0080, Bostr.25463s0088, Bostr.25463s0098, Bostr.25463s0123, Bostr.25463s0134, Bostr.25463s0151, Bostr.25463s0160, Bostr.25463s0163, Bostr.25463s0175, Bostr.25463s0231, Bostr.25463s0246, Bostr.25463s0265, Bostr.25463s0266, Bostr.25463s0273, Bostr.25463s0314, Bostr.25463s0319, Bostr.25463s0328, Bostr.25463s0332, Bostr.25463s0353,
Bostr.25463s0359, Bostr.25463s0374, Bostr.25463s0375, Bostr.25463s0377, Bostr.25463s0394, Bostr.25494s0001, Bostr.25494s0026, Bostr.25494s0031, Bostr.25494s0055, Bostr.25525s0001, Bostr.25542s0002, Bostr.25542s0004, Bostr.25542s0005, Bostr.25542s0021, Bostr.25542s0024, Bostr.25542s0025, Bostr.25542s0026, Bostr.25542s0051, Bostr.25542s0070, Bostr.25542s0072, Bostr.25542s0082, Bostr.25542s0083, Bostr.25542s0095, Bostr.25542s0113, Bostr.25542s0121,
Bostr.25542s0142, Bostr.25542s0143, Bostr.25542s0144, Bostr.25542s0163, Bostr.25542s0170, Bostr.25542s0178, Bostr.25542s0180, Bostr.25542s0210, Bostr.25542s0224, Bostr.25542s0241, Bostr.25570s0002, Bostr.25570s0005, Bostr.25570s0006, Bostr.25570s0012, Bostr.25570s0013, Bostr.2570s0006, Bostr.2570s0015, Bostr.2570s0022, Bostr.2570s0044, Bostr.2570s0053, Bostr.2570s0066, Bostr.2570s0069, Bostr.2570s0101, Bostr.2570s0102, Bostr.2570s0124,
Bostr.2570s0131, Bostr.2570s0155, Bostr.2570s0220, Bostr.2570s0226, Bostr.2570s0231, Bostr.2570s0232, Bostr.2570s0257, Bostr.2570s0296, Bostr.2570s0326, Bostr.2570s0327, Bostr.2570s0331, Bostr.2570s0334, Bostr.25849s0011, Bostr.2590s0001, Bostr.25993s0003, Bostr.25993s0006, Bostr.25993s0008, Bostr.25993s0009, Bostr.25993s0083, Bostr.25993s0136, Bostr.25993s0144, Bostr.25993s0145, Bostr.25993s0155, Bostr.25993s0183, Bostr.25993s0231,
Bostr.25993s0237, Bostr.25993s0277, Bostr.25993s0280, Bostr.25993s0286, Bostr.25993s0295, Bostr.25993s0302, Bostr.25993s0305, Bostr.25993s0306, Bostr.25993s0369, Bostr.25993s0392, Bostr.25993s0411, Bostr.25993s0461, Bostr.25993s0475, Bostr.25993s0480, Bostr.25993s0492, Bostr.25993s0512, Bostr.25993s0519, Bostr.25993s0550, Bostr.25993s0577, Bostr.26128s0001, Bostr.26128s0002, Bostr.2618s0015, Bostr.2618s0016, Bostr.2618s0024, Bostr.2618s0025,
Bostr.2618s0043, Bostr.2618s0044, Bostr.2618s0054, Bostr.2618s0065, Bostr.2618s0066, Bostr.26326s0010, Bostr.26326s0026, Bostr.26326s0036, Bostr.26326s0039, Bostr.26326s0054, Bostr.26326s0055, Bostr.26326s0067, Bostr.26326s0069, Bostr.26326s0079, Bostr.26326s0101, Bostr.26326s0102, Bostr.26326s0108, Bostr.26326s0125, Bostr.26326s0136, Bostr.26326s0143, Bostr.26326s0161, Bostr.26527s0018, Bostr.26527s0059, Bostr.26527s0094, Bostr.26527s0119,
Bostr.26527s0131, Bostr.26527s0191, Bostr.26527s0219, Bostr.26527s0236, Bostr.26527s0246, Bostr.26527s0256, Bostr.26527s0257, Bostr.26527s0296, Bostr.26527s0299, Bostr.26527s0375, Bostr.26527s0382, Bostr.26527s0386, Bostr.26527s0396, Bostr.26527s0405, Bostr.26527s0410, Bostr.26527s0411, Bostr.26527s0423, Bostr.26527s0424, Bostr.26527s0442, Bostr.26613s0006, Bostr.26613s0010, Bostr.26675s0002, Bostr.26675s0004, Bostr.26675s0021, Bostr.26675s0045,
Bostr.26675s0046, Bostr.26675s0058, Bostr.26675s0059, Bostr.26675s0069, Bostr.26675s0070, Bostr.26675s0084, Bostr.26675s0102, Bostr.26675s0110, Bostr.26675s0122, Bostr.26675s0124, Bostr.26675s0140, Bostr.26675s0141, Bostr.26675s0143, Bostr.26675s0168, Bostr.26675s0199, Bostr.26675s0202, Bostr.26675s0223, Bostr.26675s0237, Bostr.26675s0249, Bostr.26675s0273, Bostr.26675s0278, Bostr.26675s0312, Bostr.26675s0313, Bostr.26675s0329, Bostr.26675s0346,
Bostr.26675s0347, Bostr.26675s0352, Bostr.26675s0362, Bostr.26675s0379, Bostr.26675s0396, Bostr.26675s0404, Bostr.26675s0435, Bostr.26681s0001, Bostr.26833s0041, Bostr.26833s0048, Bostr.26833s0070, Bostr.26833s0088, Bostr.26833s0108, Bostr.26833s0109, Bostr.26833s0122, Bostr.26833s0126, Bostr.26833s0127, Bostr.26833s0166, Bostr.26833s0208, Bostr.26833s0217, Bostr.26833s0244, Bostr.26833s0260, Bostr.26833s0282, Bostr.26833s0287, Bostr.26833s0366,
Bostr.26833s0383, Bostr.26833s0395, Bostr.26833s0423, Bostr.26833s0444, Bostr.26833s0456, Bostr.26833s0503, Bostr.26833s0570, Bostr.26833s0693, Bostr.26833s0695, Bostr.26833s0763, Bostr.26833s0766, Bostr.26833s0777, Bostr.26833s0800, Bostr.26833s0817, Bostr.26833s0820, Bostr.26833s0903, Bostr.26833s0913, Bostr.26833s0921, Bostr.26833s0943, Bostr.26833s0950, Bostr.26833s0956, Bostr.26959s0043, Bostr.26959s0054, Bostr.26959s0060, Bostr.26959s0071,
Bostr.26959s0082, Bostr.26959s0180, Bostr.26959s0190, Bostr.26959s0204, Bostr.26959s0218, Bostr.26959s0238, Bostr.26959s0260, Bostr.26959s0267, Bostr.26959s0286, Bostr.26959s0303, Bostr.26959s0310, Bostr.26959s0365, Bostr.26959s0369, Bostr.26959s0370, Bostr.26959s0379, Bostr.26959s0403, Bostr.26959s0413, Bostr.27299s0001, Bostr.27895s0001, Bostr.27895s0023, Bostr.27895s0047, Bostr.27895s0057, Bostr.27895s0061, Bostr.27895s0080, Bostr.27895s0088,
Bostr.27895s0089, Bostr.27895s0097, Bostr.27895s0098, Bostr.27895s0101, Bostr.27895s0102, Bostr.27895s0109, Bostr.27895s0113, Bostr.27895s0147, Bostr.27895s0151, Bostr.27895s0158, Bostr.27895s0168, Bostr.27895s0169, Bostr.27991s0013, Bostr.27991s0018, Bostr.27991s0028, Bostr.27991s0035, Bostr.27991s0039, Bostr.27991s0068, Bostr.27991s0073, Bostr.27991s0090, Bostr.27991s0104, Bostr.27991s0105, Bostr.27991s0122, Bostr.27991s0146, Bostr.27991s0153,
Bostr.27991s0156, Bostr.27991s0161, Bostr.27991s0163, Bostr.27991s0189, Bostr.27991s0190, Bostr.27991s0191, Bostr.27991s0192, Bostr.27991s0196, Bostr.27991s0198, Bostr.27991s0205, Bostr.27991s0222, Bostr.28243s0005, Bostr.28243s0013, Bostr.28243s0014, Bostr.28243s0018, Bostr.28243s0022, Bostr.28243s0023, Bostr.28243s0044, Bostr.28243s0063, Bostr.28243s0067, Bostr.28354s0001, Bostr.28625s0003, Bostr.28625s0004, Bostr.28625s0014, Bostr.28625s0061,
Bostr.28625s0081, Bostr.28625s0086, Bostr.28625s0119, Bostr.28625s0198, Bostr.28625s0204, Bostr.28625s0208, Bostr.28625s0233, Bostr.28625s0238, Bostr.28625s0256, Bostr.28625s0287, Bostr.28794s0029, Bostr.28794s0032, Bostr.28794s0034, Bostr.28830s0002, Bostr.28883s0001, Bostr.28903s0001, Bostr.2900s0001, Bostr.29027s0002, Bostr.2902s0009, Bostr.2902s0022, Bostr.2902s0046, Bostr.2902s0056, Bostr.2902s0058, Bostr.2902s0084, Bostr.2902s0091,
Bostr.2902s0140, Bostr.2902s0166, Bostr.2902s0235, Bostr.2902s0253, Bostr.2902s0273, Bostr.2902s0283, Bostr.2902s0287, Bostr.2902s0288, Bostr.2902s0317, Bostr.2902s0324, Bostr.2902s0356, Bostr.2902s0372, Bostr.29044s0056, Bostr.29044s0086, Bostr.29044s0102, Bostr.29044s0103, Bostr.29044s0111, Bostr.29044s0112, Bostr.29223s0025, Bostr.29223s0031, Bostr.29223s0034, Bostr.29223s0056, Bostr.29223s0119, Bostr.29223s0126, Bostr.29223s0157,
Bostr.29223s0175, Bostr.29246s0028, Bostr.29257s0001, Bostr.29268s0006, Bostr.29344s0004, Bostr.29344s0017, Bostr.29375s0001, Bostr.29505s0012, Bostr.29505s0031, Bostr.29514s0017, Bostr.29514s0021, Bostr.29514s0023, Bostr.29514s0039, Bostr.29514s0049, Bostr.29514s0062, Bostr.29514s0064, Bostr.29514s0065, Bostr.2978s0001, Bostr.29827s0009, Bostr.29827s0014, Bostr.29827s0033, Bostr.29827s0034, Bostr.29827s0038, Bostr.29827s0122, Bostr.29827s0128,
Bostr.29827s0129, Bostr.29827s0180, Bostr.29827s0202, Bostr.29827s0207, Bostr.29827s0214, Bostr.29827s0215, Bostr.29827s0239, Bostr.29827s0253, Bostr.29827s0277, Bostr.29827s0286, Bostr.29827s0293, Bostr.29827s0295, Bostr.29827s0296, Bostr.2983s0013, Bostr.2983s0017, Bostr.2983s0018, Bostr.2983s0019, Bostr.2983s0023, Bostr.2983s0024, Bostr.2983s0048, Bostr.2983s0058, Bostr.2983s0060, Bostr.2983s0080, Bostr.2983s0081, Bostr.2983s0085,
Bostr.2983s0088, Bostr.2983s0094, Bostr.2983s0099, Bostr.2983s0101, Bostr.2983s0125, Bostr.2983s0126, Bostr.2983s0131, Bostr.2983s0135, Bostr.2983s0142, Bostr.2983s0144, Bostr.2983s0155, Bostr.2983s0192, Bostr.2983s0213, Bostr.2984s0001, Bostr.30009s0001, Bostr.30057s0006, Bostr.30057s0045, Bostr.30057s0093, Bostr.30057s0098, Bostr.30201s0001, Bostr.30201s0002, Bostr.30222s0001, Bostr.30275s0011, Bostr.30275s0042, Bostr.30275s0047,
Bostr.30275s0069, Bostr.30275s0101, Bostr.30275s0109, Bostr.30275s0132, Bostr.30275s0143, Bostr.30275s0148, Bostr.30275s0150, Bostr.30275s0174, Bostr.30275s0231, Bostr.30275s0237, Bostr.30275s0250, Bostr.30275s0262, Bostr.30275s0263, Bostr.30275s0298, Bostr.30275s0301, Bostr.30275s0397, Bostr.30275s0408, Bostr.30275s0410, Bostr.30275s0425, Bostr.30275s0434, Bostr.30275s0453, Bostr.30275s0469, Bostr.30275s0470, Bostr.30275s0471, Bostr.30275s0481,
Bostr.30275s0491, Bostr.30312s0001, Bostr.30440s0001, Bostr.3053s0004, Bostr.3148s0001, Bostr.3148s0024, Bostr.3148s0042, Bostr.3148s0048, Bostr.3148s0072, Bostr.3148s0075, Bostr.3148s0084, Bostr.3148s0097, Bostr.3148s0104, Bostr.3148s0116, Bostr.3148s0118, Bostr.3148s0122, Bostr.3148s0129, Bostr.3148s0130, Bostr.3148s0138, Bostr.3148s0152, Bostr.3148s0167, Bostr.3148s0198, Bostr.3148s0201, Bostr.3148s0216, Bostr.3148s0232,
Bostr.3148s0237, Bostr.3148s0242, Bostr.3148s0253, Bostr.3148s0271, Bostr.3148s0274, Bostr.3148s0280, Bostr.3227s0001, Bostr.3279s0013, Bostr.3279s0017, Bostr.3279s0026, Bostr.3279s0037, Bostr.3288s0001, Bostr.3288s0052, Bostr.3288s0053, Bostr.3288s0123, Bostr.3288s0133, Bostr.3288s0138, Bostr.3288s0175, Bostr.3288s0179, Bostr.3359s0044, Bostr.3359s0046, Bostr.3359s0057, Bostr.3359s0070, Bostr.3359s0114, Bostr.3359s0127,
Bostr.3359s0141, Bostr.3359s0146, Bostr.3359s0163, Bostr.3359s0176, Bostr.3359s0179, Bostr.3359s0180, Bostr.3640s0016, Bostr.3640s0034, Bostr.3640s0157, Bostr.3640s0158, Bostr.3640s0163, Bostr.3751s0013, Bostr.3751s0016, Bostr.3751s0026, Bostr.3751s0048, Bostr.3877s0002, Bostr.3877s0031, Bostr.3877s0040, Bostr.3877s0046, Bostr.3877s0048, Bostr.3877s0053, Bostr.3877s0061, Bostr.3877s0063, Bostr.4485s0001, Bostr.4575s0001,
Bostr.4635s0001, Bostr.4824s0012, Bostr.4824s0028, Bostr.4824s0039, Bostr.4824s0064, Bostr.4825s0002, Bostr.4825s0011, Bostr.4825s0016, Bostr.4825s0019, Bostr.5022s0004, Bostr.5022s0024, Bostr.5022s0039, Bostr.5022s0063, Bostr.5022s0112, Bostr.5022s0114, Bostr.5022s0115, Bostr.5022s0117, Bostr.5022s0132, Bostr.5022s0133, Bostr.5022s0144, Bostr.5022s0155, Bostr.5022s0156, Bostr.5224s0005, Bostr.5224s0021, Bostr.5325s0021,
Bostr.5325s0043, Bostr.5325s0047, Bostr.5325s0060, Bostr.5325s0063, Bostr.5325s0094, Bostr.5325s0104, Bostr.5325s0113, Bostr.5325s0115, Bostr.5325s0116, Bostr.5325s0123, Bostr.5325s0127, Bostr.5325s0128, Bostr.5325s0134, Bostr.5325s0135, Bostr.5342s0008, Bostr.5512s0001, Bostr.5763s0008, Bostr.5763s0017, Bostr.5763s0049, Bostr.5763s0050, Bostr.5763s0062, Bostr.5763s0066, Bostr.5763s0072, Bostr.6128s0007, Bostr.6153s0001,
Bostr.6192s0004, Bostr.6192s0006, Bostr.6251s0026, Bostr.6251s0051, Bostr.6251s0076, Bostr.6251s0113, Bostr.6251s0118, Bostr.6251s0145, Bostr.6251s0157, Bostr.6251s0158, Bostr.6300s0001, Bostr.6371s0001, Bostr.6758s0011, Bostr.6758s0012, Bostr.6758s0034, Bostr.6758s0035, Bostr.6758s0047, Bostr.6758s0060, Bostr.6758s0063, Bostr.6758s0080, Bostr.6769s0005, Bostr.6769s0006, Bostr.6773s0006, Bostr.6773s0007, Bostr.6864s0002,
Bostr.6864s0004, Bostr.6864s0007, Bostr.6864s0008, Bostr.6864s0010, Bostr.6864s0018, Bostr.6864s0025, Bostr.6864s0065, Bostr.6864s0066, Bostr.6864s0081, Bostr.6864s0114, Bostr.6864s0128, Bostr.6864s0129, Bostr.6864s0133, Bostr.6864s0191, Bostr.6864s0200, Bostr.6864s0208, Bostr.6864s0241, Bostr.6864s0267, Bostr.6864s0287, Bostr.6864s0289, Bostr.7128s0003, Bostr.7128s0062, Bostr.7128s0089, Bostr.7128s0114, Bostr.7128s0139,
Bostr.7128s0160, Bostr.7128s0164, Bostr.7128s0187, Bostr.7128s0193, Bostr.7128s0228, Bostr.7128s0231, Bostr.7128s0238, Bostr.7128s0264, Bostr.7128s0265, Bostr.7128s0318, Bostr.7128s0331, Bostr.7128s0345, Bostr.7128s0353, Bostr.7128s0363, Bostr.7128s0383, Bostr.7128s0394, Bostr.7128s0395, Bostr.7128s0425, Bostr.7128s0447, Bostr.7128s0457, Bostr.7128s0476, Bostr.7128s0479, Bostr.7128s0483, Bostr.7128s0496, Bostr.7128s0508,
Bostr.7128s0514, Bostr.7128s0522, Bostr.7128s0547, Bostr.7128s0551, Bostr.7128s0553, Bostr.7128s0562, Bostr.7128s0568, Bostr.7128s0576, Bostr.7128s0590, Bostr.7128s0591, Bostr.7128s0617, Bostr.7128s0691, Bostr.7128s0692, Bostr.7128s0694, Bostr.7128s0696, Bostr.7128s0708, Bostr.7199s0001, Bostr.7199s0006, Bostr.7200s0005, Bostr.7200s0012, Bostr.7200s0030, Bostr.7200s0040, Bostr.7200s0057, Bostr.7200s0062, Bostr.7200s0071,
Bostr.7200s0106, Bostr.7200s0115, Bostr.7200s0119, Bostr.7200s0149, Bostr.7200s0152, Bostr.7200s0168, Bostr.7200s0170, Bostr.7200s0174, Bostr.7200s0176, Bostr.7200s0185, Bostr.7200s0187, Bostr.7200s0192, Bostr.7305s0013, Bostr.7305s0014, Bostr.7305s0024, Bostr.7305s0073, Bostr.7305s0088, Bostr.7365s0047, Bostr.7365s0063, Bostr.7522s0001, Bostr.7603s0001, Bostr.7867s0006, Bostr.7867s0041, Bostr.7867s0044, Bostr.7867s0045,
Bostr.7867s0050, Bostr.7867s0052, Bostr.7867s0063, Bostr.7867s0072, Bostr.7867s0107, Bostr.7867s0125, Bostr.7867s0130, Bostr.7867s0152, Bostr.7867s0189, Bostr.7867s0190, Bostr.7867s0204, Bostr.7867s0207, Bostr.7867s0215, Bostr.7867s0233, Bostr.7867s0234, Bostr.7867s0248, Bostr.7867s0270, Bostr.7867s0338, Bostr.7867s0380, Bostr.7867s0398, Bostr.7867s0415, Bostr.7867s0430, Bostr.7867s0432, Bostr.7867s0464, Bostr.7867s0472,
Bostr.7867s0476, Bostr.7867s0490, Bostr.7867s0492, Bostr.7867s0515, Bostr.7867s0582, Bostr.7867s0602, Bostr.7867s0615, Bostr.7867s0616, Bostr.7867s0633, Bostr.7867s0634, Bostr.7867s0647, Bostr.7867s0659, Bostr.7867s0672, Bostr.7867s0701, Bostr.7867s0704, Bostr.7867s0712, Bostr.7867s0745, Bostr.7867s0767, Bostr.7867s0814, Bostr.7867s0818, Bostr.7867s0844, Bostr.7867s0845, Bostr.7867s0895, Bostr.7867s0955, Bostr.7867s0962,
Bostr.7867s0966, Bostr.7867s0974, Bostr.7867s0981, Bostr.7867s1008, Bostr.7867s1028, Bostr.7867s1036, Bostr.7867s1077, Bostr.7867s1088, Bostr.7867s1093, Bostr.7867s1095, Bostr.7867s1104, Bostr.7867s1120, Bostr.7867s1129, Bostr.7867s1138, Bostr.7867s1179, Bostr.7867s1198, Bostr.7867s1199, Bostr.7867s1260, Bostr.7867s1286, Bostr.7867s1307, Bostr.7867s1347, Bostr.7867s1357, Bostr.7867s1378, Bostr.7867s1394, Bostr.7867s1406,
Bostr.7867s1409, Bostr.7867s1445, Bostr.7867s1447, Bostr.7867s1457, Bostr.7867s1463, Bostr.7867s1475, Bostr.7867s1476, Bostr.7867s1522, Bostr.7867s1524, Bostr.7867s1528, Bostr.7867s1539, Bostr.7867s1549, Bostr.7867s1551, Bostr.7867s1554, Bostr.7867s1577, Bostr.7867s1581, Bostr.7867s1584, Bostr.7867s1597, Bostr.7867s1600, Bostr.7867s1624, Bostr.7903s0005, Bostr.7903s0026, Bostr.7903s0055, Bostr.7903s0082, Bostr.7903s0089,
Bostr.7903s0100, Bostr.7903s0101, Bostr.7903s0102, Bostr.7903s0107, Bostr.7903s0125, Bostr.7903s0138, Bostr.7903s0142, Bostr.7903s0144, Bostr.7903s0145, Bostr.8046s0001, Bostr.8111s0004, Bostr.8169s0024, Bostr.8169s0043, Bostr.8169s0052, Bostr.8459s0001, Bostr.8819s0016, Bostr.8819s0028, Bostr.8819s0034, Bostr.8819s0087, Bostr.8819s0095, Bostr.8819s0163, Bostr.8819s0174, Bostr.8819s0180, Bostr.9017s0002, Bostr.9017s0009,
Bostr.9345s0012, Bostr.9345s0035, Bostr.9345s0038, Bostr.9345s0043, Bostr.9345s0055, Bostr.9345s0063, Bostr.9345s0072, Bostr.9544s0001, Bostr.9600s0048, Bostr.9638s0007, Bostr.9638s0021, Bostr.9638s0047, Bostr.9638s0081, Bostr.9638s0084, Bostr.9638s0089, Bostr.9638s0109
